Phosphatidylinositol signaling system - Arabidopsis lyrata (lyrate rockcress)
KEGG pathway aly04070
Organism: Arabidopsis lyrata (lyrate rockcress) (Eukaryotes > Plants > Eudicots > Mustard family)
The steps and any description are KEGG's general ones. This genome's genes are matched to them by orthology.
Only part of this genome's gene assignments is listed here.
Class: Environmental Information Processing > Signal transduction

[Reactions]
  1D-myo-Inositol 3-phosphate => myo-Inositol. 1D-myo-Inositol 3-phosphate + H2O <=> myo-Inositol + Orthophosphate (R01187, EC 3.1.3.25). Catalysed by myo-inositol-1(or 4)-monophosphatase: 9327188; inositol-phosphate phosphatase / L-galactose 1-phosphate phosphatase: 9320409; inositol-phosphate phosphatase / L-galactose 1-phosphate phosphatase / histidinol-phosphatase: 9304959.
  myo-Inositol + CDP-diacylglycerol => 1-Phosphatidyl-D-myo-inositol. CDP-diacylglycerol + myo-Inositol <=> CMP + 1-Phosphatidyl-D-myo-inositol (R01802, EC 2.7.8.11). Catalysed by CDP-diacylglycerol--inositol 3-phosphatidyltransferase: 9302882, 9324708.
  1-Phosphatidyl-D-myo-inositol => 1,2-Diacyl-sn-glycerol + Inositol 1-phosphate. 1-Phosphatidyl-D-myo-inositol + H2O <=> Inositol 1-phosphate + 1,2-Diacyl-sn-glycerol (R03332, EC 3.1.4.11). Catalysed by phosphatidylinositol phospholipase C, delta: 9300662, 9302359, 9302360, 9302878, 9314121, 9315913, 9320748.
  Inositol 1-phosphate => myo-Inositol. Inositol 1-phosphate + H2O <=> myo-Inositol + Orthophosphate (R01185, EC 3.1.3.25). Catalysed by myo-inositol-1(or 4)-monophosphatase: 9327188; inositol-phosphate phosphatase / L-galactose 1-phosphate phosphatase: 9320409; inositol-phosphate phosphatase / L-galactose 1-phosphate phosphatase / histidinol-phosphatase: 9304959.
  1,2-Diacyl-sn-glycerol => Phosphatidate. ATP + 1,2-Diacyl-sn-glycerol <=> ADP + Phosphatidate (R02240, EC 2.7.1.107). Catalysed by diacylglycerol kinase (ATP): 9302298, 9302648, 9303426, 9303537, 9309399, 9320297, 9322258.
  Phosphatidate => CDP-diacylglycerol. CTP + Phosphatidate <=> Diphosphate + CDP-diacylglycerol (R01799, EC 2.7.7.41). Catalysed by phosphatidate cytidylyltransferase: 9303614, 9303847, 9312639, 9316228, 9324089.
  1-Phosphatidyl-D-myo-inositol => 1-Phosphatidyl-1D-myo-inositol 4-phosphate. ATP + 1-Phosphatidyl-D-myo-inositol <=> ADP + 1-Phosphatidyl-1D-myo-inositol 4-phosphate (R03361, EC 2.7.1.67). Catalysed by phosphatidylinositol 4-kinase A: 9298647, 9315361, 9327554; phosphatidylinositol 4-kinase B: 9302663, 9309464.
  1-Phosphatidyl-1D-myo-inositol 4-phosphate => 1-Phosphatidyl-D-myo-inositol 4,5-bisphosphate. ATP + 1-Phosphatidyl-1D-myo-inositol 4-phosphate <=> ADP + 1-Phosphatidyl-D-myo-inositol 4,5-bisphosphate (R03469, EC 2.7.1.68). Catalysed by 1-phosphatidylinositol-4-phosphate 5-kinase: 9308974, 9314190, 9315982, 9316856, 9318630, 9320829, 9323763, 9324184, 9325905, 9328126, 9329267.
  1-Phosphatidyl-D-myo-inositol 4,5-bisphosphate => D-myo-Inositol 1,4,5-trisphosphate + 1,2-Diacyl-sn-glycerol. 1-Phosphatidyl-D-myo-inositol 4,5-bisphosphate + H2O <=> D-myo-Inositol 1,4,5-trisphosphate + 1,2-Diacyl-sn-glycerol (R03435, EC 3.1.4.11). Catalysed by phosphatidylinositol phospholipase C, delta: 9300662, 9302359, 9302360, 9302878, 9314121, 9315913, 9320748.
  1D-myo-Inositol 1,4-bisphosphate => myo-Inositol 4-phosphate. 1D-myo-Inositol 1,3,4-trisphosphate + H2O <=> D-myo-Inositol 3,4-bisphosphate + Orthophosphate (R03427, EC 3.1.3.57). Catalysed by 3'(2'), 5'-bisphosphate nucleotidase / inositol polyphosphate 1-phosphatase: 9300956, 9300957, 9302658, 9309460.
  myo-Inositol 4-phosphate => myo-Inositol. myo-Inositol 4-phosphate + H2O <=> myo-Inositol + Orthophosphate (R01186, EC 3.1.3.25). Catalysed by myo-inositol-1(or 4)-monophosphatase: 9327188; inositol-phosphate phosphatase / L-galactose 1-phosphate phosphatase: 9320409; inositol-phosphate phosphatase / L-galactose 1-phosphate phosphatase / histidinol-phosphatase: 9304959.
  1D-myo-Inositol 1,3,4-trisphosphate => D-myo-Inositol 3,4-bisphosphate. 1D-myo-Inositol 1,4-bisphosphate + H2O <=> myo-Inositol 4-phosphate + Orthophosphate (R03393, EC 3.1.3.57). Catalysed by 3'(2'), 5'-bisphosphate nucleotidase / inositol polyphosphate 1-phosphatase: 9300956, 9300957, 9302658, 9309460.
  1D-myo-Inositol 1,3,4-trisphosphate => 1D-myo-Inositol 1,3,4,6-tetrakisphosphate. ATP + 1D-myo-Inositol 1,3,4-trisphosphate <=> ADP + 1D-myo-Inositol 1,3,4,6-tetrakisphosphate (R03429, EC 2.7.1.159). Catalysed by inositol-1,3,4-trisphosphate 5/6-kinase / inositol-tetrakisphosphate 1-kinase: 9303232, 9309859, 9310588, 9319911.
  1D-myo-Inositol 1,3,4,6-tetrakisphosphate => 1D-myo-Inositol 1,3,4,5,6-pentakisphosphate. ATP + 1D-myo-Inositol 1,3,4,6-tetrakisphosphate <=> ADP + 1D-myo-Inositol 1,3,4,5,6-pentakisphosphate (R03478, EC 2.7.1.140). Catalysed by inositol-polyphosphate multikinase: 9302527, 9309375.
  1D-myo-Inositol 1,3,4,5,6-pentakisphosphate => Phytic acid. Phytic acid + ADP <=> 1D-myo-Inositol 1,3,4,5,6-pentakisphosphate + ATP (R05202, EC 2.7.1.158). Catalysed by inositol-pentakisphosphate 2-kinase: 9299810, 9322751, 9326556.
  Phytic acid => 1-Diphosinositol pentakisphosphate. ATP + Phytic acid <=> ADP + 1-Diphosinositol pentakisphosphate (R05799, EC 2.7.4.24). Catalysed by inositol-hexakisphosphate/diphosphoinositol-pentakisphosphate 1-kinase: 9309775, 9318253.
  5-PP-InsP5 => 1D-myo-Inositol 1,5-bis(diphosphate) 2,3,4,6-tetrakisphosphate. ATP + 5-PP-InsP5 <=> ADP + 1D-myo-Inositol 1,5-bis(diphosphate) 2,3,4,6-tetrakisphosphate (R08964, EC 2.7.4.24). Catalysed by inositol-hexakisphosphate/diphosphoinositol-pentakisphosphate 1-kinase: 9309775, 9318253.
  1D-myo-Inositol 1,3,4,5-tetrakisphosphate => 1D-myo-Inositol 1,3,4,5,6-pentakisphosphate. ATP + 1D-myo-Inositol 1,3,4,5-tetrakisphosphate <=> ADP + 1D-myo-Inositol 1,3,4,5,6-pentakisphosphate (R10953, EC 2.7.1.151). Catalysed by inositol-polyphosphate multikinase: 9302527, 9309375.
  D-myo-Inositol 1,4,5-trisphosphate => 1D-myo-Inositol 1,4,5,6-tetrakisphosphate. ATP + D-myo-Inositol 1,4,5-trisphosphate <=> ADP + 1D-myo-Inositol 1,4,5,6-tetrakisphosphate (R05800, EC 2.7.1.151). Catalysed by inositol-polyphosphate multikinase: 9302527, 9309375.
  1D-myo-Inositol 1,4,5,6-tetrakisphosphate => 1D-myo-Inositol 1,3,4,5,6-pentakisphosphate. ATP + 1D-myo-Inositol 1,4,5,6-tetrakisphosphate <=> ADP + 1D-myo-Inositol 1,3,4,5,6-pentakisphosphate (R05801, EC 2.7.1.151). Catalysed by inositol-polyphosphate multikinase: 9302527, 9309375.
  1-Phosphatidyl-1D-myo-inositol 3-phosphate => 1-Phosphatidyl-D-myo-inositol. 1-Phosphatidyl-1D-myo-inositol 3-phosphate + H2O <=> 1-Phosphatidyl-D-myo-inositol + Orthophosphate (R03363, EC 3.1.3.67). Catalysed by phosphatidylinositol-3,4,5-trisphosphate 3-phosphatase and dual-specificity protein phosphatase PTEN: 9304793, 9312085, 9319248.
  1-Phosphatidyl-D-myo-inositol => 1-Phosphatidyl-1D-myo-inositol 3-phosphate. ATP + 1-Phosphatidyl-D-myo-inositol <=> ADP + 1-Phosphatidyl-1D-myo-inositol 3-phosphate (R03362, EC 2.7.1.137). Catalysed by phosphatidylinositol 3-kinase: 9322680.
  1-Phosphatidyl-1D-myo-inositol 3-phosphate => 1-Phosphatidyl-1D-myo-inositol 3,5-bisphosphate. ATP + 1-Phosphatidyl-1D-myo-inositol 3-phosphate <=> ADP + 1-Phosphatidyl-1D-myo-inositol 3,5-bisphosphate (R05802, EC 2.7.1.150). Catalysed by 1-phosphatidylinositol-3-phosphate 5-kinase: 9303264, 9321096, 9324876, 9329881.
  1-Phosphatidyl-1D-myo-inositol 3,5-bisphosphate => 1-Phosphatidyl-1D-myo-inositol 5-phosphate. 1-Phosphatidyl-1D-myo-inositol 3,5-bisphosphate + H2O <=> 1-Phosphatidyl-1D-myo-inositol 5-phosphate + Orthophosphate (R10928, EC 3.1.3.95). Catalysed by myotubularin-related protein 1/2: 9309223, 9318747.
  Phosphatidylinositol-3,4,5-trisphosphate => 1-Phosphatidyl-D-myo-inositol 4,5-bisphosphate. Phosphatidylinositol-3,4,5-trisphosphate + H2O <=> 1-Phosphatidyl-D-myo-inositol 4,5-bisphosphate + Orthophosphate (R04513, EC 3.1.3.67). Catalysed by phosphatidylinositol-3,4,5-trisphosphate 3-phosphatase and dual-specificity protein phosphatase PTEN: 9304793, 9312085, 9319248.
  1-Phosphatidyl-1D-myo-inositol 4-phosphate => 1,2-Diacyl-sn-glycerol + 1D-myo-Inositol 1,4-bisphosphate. 1-Phosphatidyl-1D-myo-inositol 4-phosphate + H2O <=> 1D-myo-Inositol 1,4-bisphosphate + 1,2-Diacyl-sn-glycerol (R10952, EC 3.1.4.11). Catalysed by phosphatidylinositol phospholipase C, delta: 9300662, 9302359, 9302360, 9302878, 9314121, 9315913, 9320748.
  1-Phosphatidyl-1D-myo-inositol 4-phosphate => 1-Phosphatidyl-D-myo-inositol. 1-Phosphatidyl-1D-myo-inositol 4-phosphate + H2O <=> 1-Phosphatidyl-D-myo-inositol + Orthophosphate (R11680, EC 3.1.3.-). Catalysed by phosphatidylinositol 4-phosphatase: 9301164, 9312156, 9313895.
  1-Phosphatidyl-D-myo-inositol => 1-Phosphatidyl-1D-myo-inositol 5-phosphate. ATP + 1-Phosphatidyl-D-myo-inositol <=> ADP + 1-Phosphatidyl-1D-myo-inositol 5-phosphate (R10951, EC 2.7.1.150). Catalysed by 1-phosphatidylinositol-3-phosphate 5-kinase: 9303264, 9321096, 9324876, 9329881.

[Other genes on the map]
  9300063: calmodulin [K02183]
  9306635: calmodulin-1 [K02183]
  9310101: calmodulin-6 [K02183]
  9311694: calmodulin-7 [K02183]
  9312450: calmodulin-5 [K02183]
  9313218: probable calcium-binding protein CML30 [K02183]
  9315102: calmodulin-5 [K02183]
  9315975: calmodulin-like protein 12 [K02183]
  9315976: calmodulin-5 [K02183]
  9323102: calmodulin-1 [K02183]
